Organism: Zea mays CML322
Source: MaizeGDB_E2P2_CML322 E2P2 pathway table (computationally predicted pathway/genome database)

Reactions in order:
1. hν [cytosol] + 2 plastoquinone + 4 H+ [out] + 2 H2O [in] => 2 plastoquinol + 4 H+ [in] + dioxygen [in] (EC 1.10.3.9)
   enzyme: photosystem II, encoded by Zm00025ab029950, Zm00025ab037030, Zm00025ab074330, Zm00025ab074350, Zm00025ab074360, Zm00025ab074400, Zm00025ab074420, Zm00025ab079050, Zm00025ab120050, Zm00025ab126630, Zm00025ab127730, Zm00025ab143570, Zm00025ab155900, Zm00025ab165710, Zm00025ab242300, Zm00025ab254970, Zm00025ab255780, Zm00025ab298260, Zm00025ab309390, Zm00025ab320510, Zm00025ab334120, Zm00025ab342850, Zm00025ab348740, Zm00025ab349240, Zm00025ab366420, Zm00025ab372090, Zm00025ab430920, Zm00025ab436630, Zm00025ab453040, Zm00025ab453210, Zm00025ab453230, Zm00025ab453320, Zm00025ab454570, Zm00025ab454620, Zm00025ab454640, Zm00025ab454930, Zm00025ab455080, Zm00025ab455090, Zm00025ab455100, Zm00025ab455110, Zm00025ab455120, Zm00025ab455150, Zm00025ab455450, Zm00025ab455470, Zm00025ab456270, Zm00025ab456280, Zm00025ab456580, Zm00025ab456590, Zm00025ab456640, Zm00025ab456650, Zm00025ab457670, Zm00025ab457680
2. a plastoquinol + 2 oxidized plastocyanin [in] + 2 H+ [out] => a plastoquinone + 4 H+ [in] + 2 reduced plastocyanin [in] (EC 7.1.1.6)
   no enzyme is linked to this step in the database
3. hν [cytosol] + a reduced plastocyanin [in] + an oxidized ferredoxin [iron-sulfur] cluster [out] => an oxidized plastocyanin [in] + a reduced ferredoxin [iron-sulfur] cluster [out] (EC 1.97.1.12)
   enzyme: photosystem I, encoded by Zm00025ab022870, Zm00025ab061090, Zm00025ab085760, Zm00025ab092530, Zm00025ab221780, Zm00025ab309240, Zm00025ab309250, Zm00025ab332400, Zm00025ab430950, Zm00025ab453120, Zm00025ab453130, Zm00025ab453410, Zm00025ab455020, Zm00025ab455030, Zm00025ab455830, Zm00025ab456340, Zm00025ab456390
4. NADP+ [out] + H+ [out] + 2 reduced ferredoxin [iron-sulfur] cluster [out] <=> 2 oxidized ferredoxin [iron-sulfur] cluster [out] + NADPH [out] (EC 1.18.1.2)
   enzyme: ferredoxin--NADP(+) reductase, encoded by Zm00025ab061490, Zm00025ab072840, Zm00025ab086410, Zm00025ab124630, Zm00025ab145640, Zm00025ab310920, Zm00025ab368400, Zm00025ab368410, Zm00025ab376460, Zm00025ab393670, Zm00025ab421260

Genes (80): Zm00025ab029950, Zm00025ab037030, Zm00025ab074330, Zm00025ab074350, Zm00025ab074360, Zm00025ab074400, Zm00025ab074420, Zm00025ab079050, Zm00025ab120050, Zm00025ab126630, Zm00025ab127730, Zm00025ab143570, Zm00025ab155900, Zm00025ab165710, Zm00025ab242300, Zm00025ab254970, Zm00025ab255780, Zm00025ab298260, Zm00025ab309390, Zm00025ab320510, Zm00025ab334120, Zm00025ab342850, Zm00025ab348740, Zm00025ab349240, Zm00025ab366420, Zm00025ab372090, Zm00025ab430920, Zm00025ab436630, Zm00025ab453040, Zm00025ab453210, Zm00025ab453230, Zm00025ab453320, Zm00025ab454570, Zm00025ab454620, Zm00025ab454640, Zm00025ab454930, Zm00025ab455080, Zm00025ab455090, Zm00025ab455100, Zm00025ab455110, Zm00025ab455120, Zm00025ab455150, Zm00025ab455450, Zm00025ab455470, Zm00025ab456270, Zm00025ab456280, Zm00025ab456580, Zm00025ab456590, Zm00025ab456640, Zm00025ab456650, Zm00025ab457670, Zm00025ab457680, Zm00025ab022870, Zm00025ab061090, Zm00025ab085760, Zm00025ab092530, Zm00025ab221780, Zm00025ab309240, Zm00025ab309250, Zm00025ab332400, Zm00025ab430950, Zm00025ab453120, Zm00025ab453130, Zm00025ab453410, Zm00025ab455020, Zm00025ab455030, Zm00025ab455830, Zm00025ab456340, Zm00025ab456390, Zm00025ab061490, Zm00025ab072840, Zm00025ab086410, Zm00025ab124630, Zm00025ab145640, Zm00025ab310920, Zm00025ab368400, Zm00025ab368410, Zm00025ab376460, Zm00025ab393670, Zm00025ab421260

The pathway described above is: photosynthesis light reactions

Identifier: PWY-101
Pathway class: Electron Transfer Chains; Photosynthesis
Expected taxonomic range: Cyanobacteriota; Dictyochophyceae; Glaucocystophyceae; Chlorarachniophyceae; Raphidophyceae; Eustigmatophyceae; Dinophyceae; Chromerida; Bacillariophyta; Cryptophyta; Haptophyceae; Xanthophyceae; Chlorophyta; Euglenozoa; Rhodophyta; Phaeophyceae; Chrysophyceae; Bacteria; Viridiplantae
Evidence in the reference record: experimental

Summary (from the reference record of this pathway):
Photosynthesis is composed of two processes, the light reactions and the dark reactions. The light reactions take place in the two photosystems - photosystem I and photosystem II, where light energy is harvested and is used to power the transfer of electrons from water, via a series of electron donors and acceptors, to the final acceptor NADP+, which is reduced to NADPH. The NADPH generated by the light reactions is used for sugar synthesis in the dark reactions. The light reactions also generate a proton motive force across the thylakoid membrane, and the proton gradient is used to synthesize ATP. There are two general chemical reactions involved in the light reactions: water oxidation in photosystem II, and NADP reduction in photosystem I. Both of the photosystems are large multiprotein complexes contained within the thylakoid membranes of all types of plants, algae and cyanobacteria, and both photosystems capture the light by means of large antennae systems, consisting of chlorophylls and carotenoids. Photosystem II (PSII) utilizes solar energy for splitting water molecules, and transfers the electrons obtained from the water molecule via an electron transfer chain that ends with a plastoquinone. The excitation of the photosystem II reaction center (RC) via light absorption by chlorophylls in the antenna drives the transfer of a very high potential electron from the cluster of four chlorophylls bound to the D1- and D2-proteins (known as P680) to a pheophytin acceptor, resulting in a P680* radical. The radical transfers the electron to a firmly bound a plastoquinone (PQ) called QA, which transfers it to a second, not firmly bound PQ, called QB. When QB is fully reduced and protonated to PLASTOQUINOL-1 (PQH2) form, it diffuses from the QB-binding site into the lipid matrix of the membrane (for more information see photosystem II). The path between the two photosystems is not direct. The QB plastoquinone first transfers the electrons to a third complex, the plastoquinol--plastocyanin reductase (better known as the cytochrome b6f complex monomer), where the electrons are transferred to the protein plastocyanin. Finally plastocyanin travels to photosystem I, and delivers the electrons to one of its components, P700, which is located on the inside of the thylakoids (the lumen). photosystem I (PS I) catalyzes the light driven electron transfer from plastocyanin to a ferredoxin, which is on the stromal side of the membrane. As in photosystem II, photosystem I performs both light capturing and electron transfer. The light capturing is performed by the large antenna system that consists of 90 antenna chlorophylls and 22 carotenoids. The electron transport chain consists of six chlorophylls, two phylloquinones and three [4Fe-4S] iron-sulfur clusters. The electron transfer chain of PS I starts with P700, a heterodimer of a chlorophyll a and a chlorophyll a' (the C13 epimer of chlorophyll a). As in photosystem II, a high energy electron is removed from P700 after excitation by light, and that electron is transferred through the system. The role of the electron delivered from photosystem II by plastocyanin is to re-reduce P700. From P700 the electron is transferred stepwise to A (a chlorophyll a molecule), A0 (another chlorophyll a molecule), A1 (a phylloquinone molecule) and then through three 4Fe4S clusters, named FX, FA and FB. From the terminal 4Fe4S cluster, FB, the electron is transferred to the 2Fe2S cluster of a ferredoxin, which leaves photosystem I and transfers the electron to the ferredoxin-NADP oxidoreductase (EC 1.18.1.2), where NADP+ is finally reduced to NADPH. Under conditions of iron limitation, a flavodoxin may replace the ferredoxin [PMID 15977059]. Cyanobacterial PS I can exist in both trimeric and monomeric forms. The trimeric form has been shown to be the prominent oligomeric state at low light intensity. The monomeric unit of PSI from Synechococcus elongatus consists of 12 protein subunits, to which 127 cofactors are non-covalently bound. Some components of photosystem I and photosystem II in plants are different from those in photosynthetic microbes.
